Growth and developmental processes

Organism: Triticum dicoccoides
Source: Plant Reactome R-TDI-9030769; GO: developmental process (GO:0032502)

Inferred computationally, by protein orthology, from the curated rice pathway; names of forms and residue numbers follow that pathway's proteins.

Child pathways:
- Reproductive structure development
- Vegetative structure development

Genes (sub-pathways included) (395): LOC119267219, LOC119267286, LOC119267498, LOC119267828, LOC119267843, LOC119268276, LOC119268414, LOC119268482, LOC119268893, LOC119268956, LOC119269302, LOC119269348, LOC119269632, LOC119269859, LOC119270071, LOC119270130, LOC119270191, LOC119270247, LOC119271237, LOC119271595, LOC119272814, LOC119273434, LOC119274084, LOC119274111, LOC119275084, LOC119275148, LOC119275332, LOC119275554, LOC119275606, LOC119275709, LOC119275721, LOC119276506, LOC119276850, LOC119277014, LOC119277299, LOC119277345, LOC119277867, LOC119278119, LOC119278190, LOC119278197, LOC119278201, LOC119278316, LOC119284487, LOC119284634, LOC119284893, LOC119285149, LOC119285188, LOC119285451, LOC119285499, LOC119285578, LOC119285780, LOC119286214, LOC119286304, LOC119287547, LOC119287623, LOC119287940, LOC119288030, LOC119288218, LOC119288363, LOC119291534, LOC119291708, LOC119291801, LOC119291812, LOC119292040, LOC119293643, LOC119294976, LOC119295112, LOC119295468, LOC119295476, LOC119295594, LOC119296276, LOC119296369, LOC119298817, LOC119300370, LOC119301226, LOC119301244, LOC119301266, LOC119302032, LOC119302163, LOC119302709, LOC119303060, LOC119303170, LOC119303791, LOC119303892, LOC119304135, LOC119304163, LOC119307442, LOC119307633, LOC119307903, LOC119308651, LOC119308753, LOC119310825, LOC119310966, LOC119311389, LOC119311848, LOC119311923, LOC119312488, LOC119312587, LOC119312806, LOC119314513, LOC119315018, LOC119315296, LOC119316796, LOC119317711, LOC119317866, LOC119318286, LOC119318819, LOC119318956, LOC119319017, LOC119319427, LOC119320894, LOC119321308, LOC119322453, LOC119322545, LOC119322666, LOC119323183, LOC119323186, LOC119323321, LOC119324063, LOC119324113, LOC119324315, LOC119324354, LOC119324607, LOC119324688, LOC119324913, LOC119325325, LOC119326103, LOC119327341, LOC119327946, LOC119328021, LOC119328119, LOC119328590, LOC119328710, LOC119328810, LOC119328877, LOC119329004, LOC119329211, LOC119329235, LOC119329468, LOC119329601, LOC119330223, LOC119330348, LOC119330688, LOC119330996, LOC119331011, LOC119331169, LOC119332120, LOC119332502, LOC119333194, LOC119333566, LOC119334152, LOC119334226, LOC119334439, LOC119335645, LOC119336521, LOC119336776, LOC119336943, LOC119337381, LOC119337424, LOC119337603, LOC119337698, LOC119337754, LOC119337992, LOC119338297, LOC119338356, LOC119338804, LOC119339136, LOC119339660, LOC119339726, LOC119340160, LOC119340188, LOC119340232, LOC119340364, LOC119340830, LOC119341517, LOC119341671, LOC119341800, LOC119342026, LOC119348796, LOC119349061, LOC119349535, LOC119349702, LOC119349891, LOC119351939, LOC119352344, LOC119353210, LOC119354712, LOC119354725, LOC119354821, LOC119354990, LOC119355396, LOC119355474, LOC119356345, LOC119356535, LOC119356690, LOC119356738, LOC119356846, LOC119356887, LOC119357036, LOC119362183, LOC119363536, LOC119363892, LOC119363907, LOC119364123, LOC119364358, LOC119364516, LOC119364601, LOC119364699, LOC119364768, LOC119364924, LOC119365055, LOC119365519, LOC119365727, LOC119366076, LOC119366290, LOC119366294, LOC119366302, LOC119368279, LOC119368642, LOC119368643, TRIDC1AG011710, TRIDC1AG013070, TRIDC1AG013580, TRIDC1AG020270, TRIDC1AG023900, TRIDC1AG036610, TRIDC1AG049700, TRIDC1AG054780, TRIDC1AG057350, TRIDC1AG061110, TRIDC1BG014490, TRIDC1BG016800, TRIDC1BG017290, TRIDC1BG020810, TRIDC1BG025330, TRIDC1BG041600, TRIDC1BG056400, TRIDC1BG059480, TRIDC1BG070060, TRIDC1BG073860, TRIDC2AG009040, TRIDC2AG014410, TRIDC2AG023960, TRIDC2AG045060, TRIDC2AG045200, TRIDC2AG051070, TRIDC2AG052050, TRIDC2AG054090, TRIDC2AG070070, TRIDC2AG076320, TRIDC2BG014010, TRIDC2BG033050, TRIDC2BG047810, TRIDC2BG055380, TRIDC2BG074990, TRIDC2BG075520, TRIDC2BG075740, TRIDC2BG075980, TRIDC3AG006440, TRIDC3AG017440, TRIDC3AG020910, TRIDC3AG021740, TRIDC3AG033170, TRIDC3AG037300, TRIDC3AG039030, TRIDC3AG040210, TRIDC3AG043150, TRIDC3AG049900, TRIDC3AG050990, TRIDC3AG056610, TRIDC3AG060750, TRIDC3AG061280, TRIDC3AG061440, TRIDC3AG061490, TRIDC3AG066940, TRIDC3BG008790, TRIDC3BG022230, TRIDC3BG036060, TRIDC3BG037580, TRIDC3BG038430, TRIDC3BG039030, TRIDC3BG041010, TRIDC3BG041700, TRIDC3BG044170, TRIDC3BG045390, TRIDC3BG056180, TRIDC3BG057410, TRIDC3BG059710, TRIDC3BG063460, TRIDC3BG069180, TRIDC3BG070170, TRIDC4AG002410, TRIDC4AG002800, TRIDC4AG014520, TRIDC4AG026750, TRIDC4AG037120, TRIDC4AG039920, TRIDC4AG039960, TRIDC4AG040350, TRIDC4AG041680, TRIDC4AG041910, TRIDC4AG051480, TRIDC4AG053260, TRIDC4AG069120, TRIDC4BG007090, TRIDC4BG007370, TRIDC4BG008810, TRIDC4BG009270, TRIDC4BG026530, TRIDC4BG031850, TRIDC4BG035610, TRIDC4BG039040, TRIDC4BG048800, TRIDC4BG049200, TRIDC5AG004340, TRIDC5AG008920, TRIDC5AG014520, TRIDC5AG019810, TRIDC5AG027440, TRIDC5AG048990, TRIDC5AG055920, TRIDC5AG058300, TRIDC5AG060800, TRIDC5AG065260, TRIDC5AG067430, TRIDC5BG004550, TRIDC5BG017210, TRIDC5BG028640, TRIDC5BG028750, TRIDC5BG030550, TRIDC5BG030890, TRIDC5BG041610, TRIDC5BG043980, TRIDC5BG059350, TRIDC5BG059920, TRIDC5BG064860, TRIDC5BG070200, TRIDC5BG072720, TRIDC5BG076990, TRIDC6AG012670, TRIDC6AG013330, TRIDC6AG027410, TRIDC6AG033880, TRIDC6AG044000, TRIDC6AG046430, TRIDC6AG047390, TRIDC6AG048850, TRIDC6AG050670, TRIDC6AG052120, TRIDC6AG058100, TRIDC6AG059570, TRIDC6BG012730, TRIDC6BG012970, TRIDC6BG018620, TRIDC6BG033560, TRIDC6BG040430, TRIDC6BG051820, TRIDC6BG055380, TRIDC6BG057160, TRIDC6BG059240, TRIDC6BG067930, TRIDC7AG002000, TRIDC7AG012850, TRIDC7AG013410, TRIDC7AG014090, TRIDC7AG018990, TRIDC7AG023510, TRIDC7AG026640, TRIDC7AG032310, TRIDC7AG034450, TRIDC7AG040940, TRIDC7AG042190, TRIDC7AG045190, TRIDC7AG045480, TRIDC7AG062040, TRIDC7AG076190, TRIDC7AG076220, TRIDC7BG001200, TRIDC7BG001930, TRIDC7BG002820, TRIDC7BG008610, TRIDC7BG013950-8026, TRIDC7BG017510, TRIDC7BG022070, TRIDC7BG029370, TRIDC7BG030010, TRIDC7BG031090, TRIDC7BG033340, TRIDC7BG037010, TRIDC7BG042970, TRIDC7BG050540, TRIDC7BG053050, TRIDC7BG055320, TRIDC7BG057520, TRIDC7BG057850